A KEGG organism pathway
Organism: Acidihalobacter prosperus (Prokaryotes > Bacteria > other Gammaproteobacteria > Acidihalobacter)
The steps and any description are KEGG's general ones. This genome's genes are matched to them by orthology.

[Reactions]
* Phenylpyruvate <=> L-Phenylalanine. L-Phenylalanine + 2-Oxoglutarate <=> Phenylpyruvate + L-Glutamate (R00694, EC 2.6.1.1, 2.6.1.9). Catalysed by aspartate aminotransferase: BI364_07580; histidinol-phosphate aminotransferase: BI364_06745.
* D-Phenylalanine => Phenylpyruvate. D-Phenylalanine + H2O + Quinone <=> Phenylpyruvate + Ammonia + Hydroquinone (R01374, EC 1.4.5.1). Catalysed by D-amino-acid dehydrogenase: BI364_10815.
* Phenylpyruvate <=> 2-Hydroxy-3-phenylpropenoate (R01378, EC 5.3.2.1). Catalysed by phenylpyruvate tautomerase: BI364_12080.
* 2-Phenylacetamide => Phenylacetic acid. 2-Phenylacetamide + H2O <=> Phenylacetic acid + Ammonia (R02540, EC 3.5.1.4). Catalysed by amidase: amiE (BI364_04570).
* L-Phenylalanine => 2-Phenylacetamide. L-Phenylalanine + Oxygen <=> 2-Phenylacetamide + CO2 (R00698, EC 1.11.1.21). Catalysed by catalase-peroxidase: BI364_15375.
* Phenethylamine <=> Phenylacetaldehyde. Phenethylamine + Oxygen + H2O <=> Phenylacetaldehyde + Ammonia + Hydrogen peroxide (R02613, EC 1.4.3.4). Catalysed by monoamine oxidase: BI364_15560.

This pathway is Phenylalanine metabolism - Acidihalobacter prosperus.
KEGG pathway aprs00360
Class: Metabolism > Amino acid metabolism
